3-deoxy-D-manno-octulosonate biosynthesis in BD1-7 clade bacterium

Class: Carbohydrate biosynthesis. Proteins placed by automatic annotation (unreviewed entries).

Sub-pathway: 3-deoxy-D-manno-octulosonate from D-ribulose 5-phosphate
Step 2 of 3: 3-deoxy-8-phosphooctulonate synthase (EC 2.5.1.55). Genes: kdsA (OPDIPICF_04271, A0A5S9P726)
  D-arabinose 5-phosphate + phosphoenolpyruvate + H2O = 3-deoxy-alpha-D-manno-2-octulosonate-8-phosphate + phosphate [RHEA:14053]
